Organism: Sphingomonas montanisoli. Proteins placed by automatic annotation (unreviewed entries).

Sub-pathway: GMP from XMP (L-Gln route)
Step 1 of 1: GMP synthase (glutamine-hydrolyzing) (EC 6.3.5.2). Genes: guaA (FYJ91_01225, A0A5D9CA37)
  XMP + L-glutamine + ATP + H2O = GMP + L-glutamate + AMP + diphosphate + 2 H(+) [RHEA:11680]

Pathway: GMP biosynthesis (purine metabolism) in Sphingomonas montanisoli.
